Cell division > meiotic recombination > meiotic double strand break initiation > accessory protein (PRD3/PAIR1)
Arabidopsis thaliana, MapMan bin assignment (MapMan store resource 532)

Identifier: 13.3.2.4
Parent bin: Cell division > meiotic recombination > meiotic double strand break initiation

Genes assigned to this bin (1):
- PRD3 (putative recombination initiation defects 3)
